Coenzyme metabolism > tetrahydrofolate metabolism > dihydrofolate synthetase
Petunia axillaris, MapMan bin assignment (PLAZA 5.0)

Identifier: 7.5.4
Parent bin: Coenzyme metabolism > tetrahydrofolate metabolism

Genes assigned to this bin (1):
- Peaxi162Scf00618g00514
